Purine synthesis in Cutibacterium acnes PA 12 1 R1
Subsystem of AGORA2 Cutibacterium acnes PA 12 1 R1, a genome-scale metabolic model of Cutibacterium acnes PA 12 1 R1, version 2.01. It holds 11 reactions and 11 genes.

1. adenylsuccinate lyase (ADSL1r), EC 4.3.2.2
   N6-(1,2-Dicarboxyethyl)-AMP <-> AMP + Fumarate  (cytosol)
   Genes: Cutibacterium_acnes_PA_12_1_R1__.RAST.CDS.2025

2. adenylosuccinate lyase (ADSL2r), EC 4.3.2.2
   (S)-2-[5-Amino-1-(5-phospho-D-ribosyl)imidazole-4-carboxamido]succinate <-> 5-Amino-1-(5-Phospho-D-ribosyl)imidazole-4-carboxamide + Fumarate  (cytosol)
   Genes: Cutibacterium_acnes_PA_12_1_R1__.RAST.CDS.2025

3. Phosphoribosylaminoimidazolecarboxamide Formyltransferase (AICART), EC 2.1.2.3
   10-Formyltetrahydrofolate + 5-Amino-1-(5-Phospho-D-ribosyl)imidazole-4-carboxamide <-> 5-Formamido-1-(5-phospho-D-ribosyl)imidazole-4-carboxamide + 5,6,7,8-Tetrahydrofolate  (cytosol)
   Genes: Cutibacterium_acnes_PA_12_1_R1__.RAST.CDS.1778 and Cutibacterium_acnes_PA_12_1_R1__.RAST.CDS.1778

4. IMP Cyclohydrolase (IMPC), EC 2.1.2.3, 3.5.4.10
   Water + IMP <-> 5-Formamido-1-(5-phospho-D-ribosyl)imidazole-4-carboxamide  (cytosol)
   Genes: Cutibacterium_acnes_PA_12_1_R1__.RAST.CDS.1778 and Cutibacterium_acnes_PA_12_1_R1__.RAST.CDS.1778

5. Glutamine Phosphoribosyldiphosphate Amidotransferase (GLUPRT), EC 2.4.2.14
   L-glutamine + Water + 5-Phospho-alpha-D-ribose 1-diphosphate -> L-glutamate + Diphosphate + 5-Phospho-beta-D-ribosylamine  (cytosol)
   Genes: Cutibacterium_acnes_PA_12_1_R1__.RAST.CDS.2003

6. phosphoribosylglycinamide synthetase (PRAGS), EC 6.3.4.13
   ATP + Glycine + 5-Phospho-beta-D-ribosylamine -> ADP + N1-(5-Phospho-D-ribosyl)glycinamide + proton + hydrogenphosphate  (cytosol)
   Genes: Cutibacterium_acnes_PA_12_1_R1__.RAST.CDS.2026

7. phosphoribosylglycinamide formyltransferase, irreversible (GARFTi), EC 2.1.2.2
   10-Formyltetrahydrofolate + N1-(5-Phospho-D-ribosyl)glycinamide -> N2-Formyl-N1-(5-phospho-D-ribosyl)glycinamide + proton + 5,6,7,8-Tetrahydrofolate  (cytosol)
   Genes: Cutibacterium_acnes_PA_12_1_R1__.RAST.CDS.1779

8. Phosphoribosylformylglycinamidine Synthase (PRFGS), EC 6.3.5.3
   ATP + N2-Formyl-N1-(5-phospho-D-ribosyl)glycinamide + L-glutamine + Water -> ADP + 2-(Formamido)-N1-(5-phospho-D-ribosyl)acetamidine + L-glutamate + proton + hydrogenphosphate  (cytosol)
   Genes: unknown gene and Cutibacterium_acnes_PA_12_1_R1__.RAST.CDS.2010 and Cutibacterium_acnes_PA_12_1_R1__.RAST.CDS.2020

9. phosphoribosylaminoimidazole synthase (PRAIS), EC 6.3.3.1
   ATP + 2-(Formamido)-N1-(5-phospho-D-ribosyl)acetamidine -> ADP + 5-amino-1-(5-phospho-D-ribosyl)imidazole + 2 proton + hydrogenphosphate  (cytosol)
   Genes: Cutibacterium_acnes_PA_12_1_R1__.RAST.CDS.2002

10. Phosphoribosylaminoimidazole carboxylase (AIRC4), EC 4.1.1.21
   5-amino-1-(5-phospho-D-ribosyl)imidazole + ATP + Bicarbonate -> 5-amino-1-(5-phospho-D-ribosyl)imidazole-4-carboxylate + ADP + proton + hydrogenphosphate  (cytosol)
   Genes: Cutibacterium_acnes_PA_12_1_R1__.RAST.CDS.1730 and Cutibacterium_acnes_PA_12_1_R1__.RAST.CDS.1729

11. phosphoribosylaminoimidazolesuccinocarboxamide synthase (PRASCSi), EC 6.3.2.6
   5-amino-1-(5-phospho-D-ribosyl)imidazole-4-carboxylate + L-aspartate + ATP -> (S)-2-[5-Amino-1-(5-phospho-D-ribosyl)imidazole-4-carboxamido]succinate + ADP + proton + hydrogenphosphate  (cytosol)
   Genes: Cutibacterium_acnes_PA_12_1_R1__.RAST.CDS.2021